MapMan bin: Cell cycle organisation > mitosis and meiosis > meiotic recombination > meiotic initiation
Species: Chlamydomonas reinhardtii
Database: MapMan bin assignment (PLAZA 5.0)
Identifier: 13.3.5.1
Parent bin: Cell cycle organisation > mitosis and meiosis > meiotic recombination
Child terms with annotated genes: Cell cycle organisation > mitosis and meiosis > meiotic recombination > meiotic initiation > homolog pairing factor (ASY1) (1)

Cell cycle organisation > mitosis and meiosis > meiotic recombination > meiotic initiation > homolog pairing factor (ASY1) (1):
CHLRE_10g452550v5
